L-serine biosynthesis in Gossypium darwinii

Class: Amino-acid biosynthesis. Proteins placed by automatic annotation (unreviewed entries).

Sub-pathway: L-serine from 3-phospho-D-glycerate
Step 1 of 3: phosphoglycerate dehydrogenase (EC 1.1.1.95). Genes: ES288_D13G048400v1 (A0A5D1ZUL4), ES288_D12G025100v1 (A0A5D2A3U1), ES288_D06G024500v1 (A0A5D2C509), ES288_D04G196400v1 (A0A5D2CY84), ES288_A13G045100v1 (A0A5D2DW79), ES288_A12G023000v1 (A0A5D2E4U1), ES288_A06G024700v1 (A0A5D2G2D5), ES288_A04G160200v1 (A0A5D2GY52)
  (2R)-3-phosphoglycerate + NAD(+) = 3-phosphooxypyruvate + NADH + H(+) [RHEA:12641]
Step 2 of 3: phosphoserine transaminase (EC 2.6.1.52). Genes: ES288_D07G209400v1 (A0A5D2C263), ES288_A07G200100v1 (A0A5D2FXI7)
  O-phospho-L-serine + 2-oxoglutarate = 3-phosphooxypyruvate + L-glutamate [RHEA:14329]
  4-(phosphooxy)-L-threonine + 2-oxoglutarate = (R)-3-hydroxy-2-oxo-4-phosphooxybutanoate + L-glutamate [RHEA:16573]
Step 3 of 3: phosphoserine phosphatase (EC 3.1.3.3). Genes: ES288_D07G080200v1 (A0A5D2BTA5), ES288_A07G080300v1 (A0A5D2FTE4)
  O-phospho-L-serine + H2O = L-serine + phosphate [RHEA:21208]
